MapMan bin: Coenzyme metabolism > chlorophyll metabolism > chlorophyll catabolism > 7-hydroxymethyl chlorophyll(ide) a reductase (HCAR)
Species: Lupinus albus
Database: MapMan bin assignment (PLAZA 5.0)
Identifier: 7.13.2.3
Parent bin: Coenzyme metabolism > chlorophyll metabolism > chlorophyll catabolism

Genes assigned to this bin (1):
- Lalb_Chr01g0011271
